Path2Models BMID000000141690: Amino sugar and nucleotide sugar metabolism
Organism: Photorhabdus luminescens subsp. laumondii (strain TT01)
41 reactions and 38 genes.
The model assigns no subsystems; reactions are grouped by the KEGG pathway of their KEGG reaction, so a group may be only a fragment of its pathway. Arrows are two-way because the pipeline did not curate directions.

- H(+) + diphosphate(3-) + UDP-D-glucose(2-) ⇌ H(+) + UTP (3-) + alpha-D-glucose 1-phosphate(2-) in the intracellular. UTP:alpha-D-glucose-1-phosphate uridylyltransferase (EC 2.7.7.9), encoded by plu2501.
- alpha-D-glucose 6-phosphate(2-) ⇌ alpha-D-glucose 1-phosphate(2-) in the intracellular. alpha-D-Glucose 1-phosphate 1,6-phosphomutase (EC 5.4.2.10, 5.4.2.2, 5.4.2.5, 5.4.2.6, 5.4.2.8), encoded by plu1407.
- alpha-D-galactose 1-phosphate(2-) + UDP-D-glucose(2-) ⇌ alpha-D-glucose 1-phosphate(2-) + UDP-alpha-D-galactose in the intracellular. UDP-glucose:alpha-D-galactose-1-phosphate uridylyltransferase (EC 2.7.7.12), encoded by plu0575.
- UDP-D-glucose(2-) ⇌ UDP-alpha-D-galactose in the intracellular. UDP-glucose 4-epimerase (EC 5.1.3.2), encoded by plu4831.
- H(+) + diphosphate(3-) + UDP-alpha-D-galactose ⇌ H(+) + UTP (3-) + alpha-D-galactose 1-phosphate(2-) in the intracellular. UTP:alpha-D-galactose-1-phosphate uridylyltransferase (EC 2.7.7.10), encoded by plu0575.
- H(+) + alpha-D-galactose 1-phosphate(2-) + ADP ⇌ ATP + D-galactopyranose in the intracellular. ATP:D-galactose 1-phosphotransferase (EC 2.7.1.6), encoded by plu0576.
- H(+) + diphosphate(3-) + UDP-N-acetyl-alpha-D-glucosamine(2-) ⇌ H(+) + UTP (3-) + N-acetyl-alpha-D-glucosamine 1-phosphate(2-) in the intracellular. UTP:N-acetyl-alpha-D-glucosamine-1-phosphate uridylyltransferase (EC 2.7.7.23), encoded by plu0038.
- H(+) + CoA + N-acetyl-alpha-D-glucosamine 1-phosphate(2-) ⇌ acetyl-CoA(4-) + alpha-D-glucosamine 1-phosphate(1-) in the intracellular. Acetyl-CoA:D-glucosamine-1-phosphate N-acetyltransferase (EC 2.3.1.157), encoded by plu0038.
- H(+) + CoA + UDP-2,3-diacetamido-2,3-dideoxy-alpha-D-glucuronate ⇌ acetyl-CoA(4-) + UDP-2-acetamido-3-amino-2,3-dideoxy-alpha-D-glucuronate in the intracellular. acetyl-CoA:UDP-2-acetamido-3-amino-2,3-dideoxy-alpha-D-glucuronate 3-N-acetyltransferase (EC 2.3.1.201, 2.3.1.-), encoded by plu4798.
- 2-oxoglutarate + UDP-2-acetamido-3-amino-2,3-dideoxy-alpha-D-glucuronate ⇌ UDP-2-acetamido-2-deoxy-alpha-D-ribo-hex-3-uluronate + L-glutamate in the intracellular. UDP-2-acetamido-3-amino-2,3-dideoxy-alpha-D-glucuronate:2-oxoglutarate aminotransferase (EC 2.6.1.-, 2.6.1.98), encoded by plu4799.
- H(+) + NADH(2-) + UDP-2-acetamido-2-deoxy-alpha-D-ribo-hex-3-uluronate ⇌ UDP-N-2-acetamido-2-deoxy-alpha-D-glucuronate + NAD(+) in the intracellular. UDP-N-acetyl-2-amino-2-deoxy-alpha-D-glucuronate:NAD+ 3-oxidoreductase (EC 1.1.1.-, 1.1.1.335), encoded by plu4797.
- H2O + UDP-N-acetyl-alpha-D-glucosamine(2-) + 2 NAD(+) ⇌ 3 H(+) + 2 NADH(2-) + UDP-N-2-acetamido-2-deoxy-alpha-D-glucuronate in the intracellular. UDP-N-acetyl-D-glucosamine:NAD+ 6-oxidoreductase (EC 1.1.1.136), encoded by plu4796.
- H2O + UDP-D-glucose(2-) + 2 NAD(+) ⇌ 3 H(+) + 2 NADH(2-) + UDP-alpha-D-glucuronate(3-) in the intracellular. UDP-glucose:NAD+ 6-oxidoreductase (EC 1.1.1.22), encoded by plu2500.
- H2O + 2 NAD(+) + UDP-N-acetyl-alpha-D-mannosamine ⇌ 3 H(+) + 2 NADH(2-) + UDP-N-acetyl-alpha-D-mannosaminouronate in the intracellular. UDP-N-acetyl-D-mannosamine:NAD+ 1-oxidoreductase (EC 1.1.1.336), encoded by plu4659.
- H(+) + NADH(2-) + UDP-N-acetyl-3-O-(1-carboxylatovinyl)-alpha-D-glucosamine ⇌ UDP-N-acetyl-alpha-D-muramate + NAD(+) in the intracellular. UDP-N-acetylmuramate:NADP+ oxidoreductase (EC 1.1.1.158), encoded by plu4733.
- NAD(+) + UDP-alpha-D-glucuronate(3-) ⇌ NADH(2-) + CO(2) + UDP-beta-L-threo-pentopyranos-4-ulose(2-) in the intracellular. R07658 (EC 1.1.1.305), encoded by plu2658.
- UDP-4-amino-4-deoxy-beta-L-arabinose + 2-oxoglutarate ⇌ UDP-beta-L-threo-pentopyranos-4-ulose(2-) + L-glutamate in the intracellular. R07659 (EC 2.6.1.87), encoded by plu2660.
- L-glutamine zwitterion + beta-D-fructofuranose 6-phosphate(2-) ⇌ 2-ammonio-2-deoxy-D-glucopyranose 6-phosphate(1-) + L-glutamate in the intracellular. L-glutamine:D-fructose-6-phosphate isomerase (deaminating) (EC 2.6.1.16), encoded by plu0037 or plu1317 or plu2811.
- H2O + 2-ammonio-2-deoxy-D-glucopyranose 6-phosphate(1-) ⇌ NH4(+) + beta-D-fructofuranose 6-phosphate(2-) in the intracellular. D-glucosamine-6-phosphate aminohydrolase (ketol isomerizing) (EC 3.5.99.6), encoded by plu1317 or plu2811 or plu0037.
- beta-D-fructofuranose 6-phosphate(2-) ⇌ alpha-D-glucose 6-phosphate(2-) in the intracellular. alpha-D-Glucose 6-phosphate ketol-isomerase (EC 5.3.1.9), encoded by plu4379.
- 2 H(+) + alpha-D-glucose 6-phosphate(2-) + Protein histidine ⇌ D-glucopyranose + Protein N(pi)-phospho-L-histidine in the intracellular. Protein-N(pai)-phosphohistidine:sugar N(pai)-phosphotransferase (EC 2.7.1.69), encoded by plu1392 or plu1989.
- 2 H(+) + D-mannopyranose 6-phosphate(2-) + Protein histidine ⇌ D-mannopyranose + Protein N(pi)-phospho-L-histidine in the intracellular. Protein-N(pai)-phosphohistidine:sugar N(pai)-phosphotransferase (EC 2.7.1.69), encoded by plu2697 or plu2698 or plu2699.
- 2 H(+) + N-acetyl-beta-muramate 6-phosphate + Protein histidine ⇌ N-acetylmuramate + Protein N(pi)-phospho-L-histidine in the intracellular. Protein-N(pai)-phosphohistidine:sugar N(pai)-phosphotransferase (EC 2.7.1.69), encoded by plu0402 or plu1392.
- 2 H(+) + N-acetyl-D-glucosamine 6-phosphate + Protein histidine ⇌ N-acetyl-D-glucosamine + Protein N(pi)-phospho-L-histidine in the intracellular. Protein-N(pai)-phosphohistidine:sugar N(pai)-phosphotransferase (EC 2.7.1.69), encoded by plu1318.
- N,N'-diacetylchitobiose + H2O ⇌ 2 N-acetyl-D-glucosamine in the intracellular. chitobiose N-acetylglucosaminohydrolase (EC 3.2.1.52), encoded by plu1324 or plu2822.
- H(+) + D-mannopyranose 6-phosphate(2-) + ADP ⇌ D-mannopyranose + ATP in the intracellular. ATP:D-mannose 6-phosphotransferase (EC 2.7.1.1, 2.7.1.7), encoded by plu2697 or plu2698 or plu2699.
- H(+) + alpha-D-glucose 6-phosphate(2-) + ADP ⇌ ATP + alpha-D-glucose in the intracellular. ATP:alpha-D-glucose 6-phosphotransferase (EC 2.7.1.1, 2.7.1.2), encoded by plu1405.
- an oligophosphate + alpha-D-glucose ⇌ an oligophosphate + alpha-D-glucose 6-phosphate(2-) in the intracellular. Polyphosphate:D-glucose 6-phosphotransferase (EC 2.7.1.63), encoded by plu1405.
- beta-D-fructofuranose 6-phosphate(2-) ⇌ D-mannopyranose 6-phosphate(2-) in the intracellular. D-mannose-6-phosphate aldose-ketose-isomerase (EC 5.3.1.8), encoded by plu2360.
- H2O + N-acetyl-D-glucosamine 6-phosphate ⇌ acetate + 2-ammonio-2-deoxy-D-glucopyranose 6-phosphate(1-) in the intracellular. N-Acetyl-D-glucosamine-6-phosphate amidohydrolase (EC 3.5.1.25), encoded by plu1316.
- alpha-D-glucosamine 1-phosphate(1-) ⇌ 2-ammonio-2-deoxy-D-glucopyranose 6-phosphate(1-) in the intracellular. D-Glucosamine 1-phosphate 1,6-phosphomutase (EC 5.4.2.10, 5.4.2.2), encoded by plu4533.
- H(+) + CoA + N-acetyl-D-glucosamine 6-phosphate ⇌ acetyl-CoA(4-) + 2-ammonio-2-deoxy-D-glucopyranose 6-phosphate(1-) in the intracellular. acetyl-CoA:D-glucosamine-6-phosphate N-acetyltransferase (EC 2.3.1.4), encoded by plu1316.
- H(+) + UDP-N-acetyl-3-O-(1-carboxylatovinyl)-alpha-D-glucosamine + NADPH ⇌ NADP(+) + UDP-N-acetyl-alpha-D-muramate in the intracellular. UDP-N-acetylmuramate:NADP+ oxidoreductase (EC 1.1.1.158), encoded by plu4733.
- UDP-alpha-D-galacturonate ⇌ UDP-alpha-D-glucuronate(3-) in the intracellular. UDP-glucuronate 4-epimerase (EC 5.1.3.6), encoded by plu2499.
- H2O + UDP-N-acetyl-alpha-D-glucosamine(2-) ⇌ H(+) + UDP + N-acetyl-alpha-D-mannosamine in the intracellular. UDP-N-acetyl-D-glucosamine 2-epimerase (EC 3.2.1.-, 3.2.1.183, 5.1.3.14), encoded by plu4660.
- H(+) + UDP-4-deoxy-4-formamido-beta-L-arabinose + (6S)-5,6,7,8-tetrahydrofolate ⇌ UDP-4-amino-4-deoxy-beta-L-arabinose + 10-formyltetrahydrofolate(2-) in the intracellular. R07660 (EC 2.1.2.13), encoded by plu2658.
- UDP-4-deoxy-4-formamido-beta-L-arabinose + ditrans,octacis-undecaprenyl phosphate ⇌ 4-deoxy-4-formamido-alpha-L-arabinopyranosyl di-trans,octa-cis-undecaprenyl phosphate + UDP in the intracellular. UDP-4-deoxy-4-formamido-L-arabinose:undecaprenyl-phosphate 4-deoxy-4-formamido-L-arabinosyltransferase (EC 2.4.2.-, 2.7.8.30, 2.7.8.-), encoded by plu2659.
- UDP-N-acetyl-alpha-D-glucosamine(2-) ⇌ UDP-N-acetyl-alpha-D-mannosamine in the intracellular. UDP-N-acetyl-D-glucosamine 2-epimerase (EC 5.1.3.14), encoded by plu4660.
- UDP-N-acetyl-alpha-D-glucosamine(2-) + phosphoenolpyruvate ⇌ UDP-N-acetyl-3-O-(1-carboxylatovinyl)-alpha-D-glucosamine + phosphate in the intracellular. Phosphoenolpyruvate:UDP-N-acetyl-D-glucosamine 1-carboxyvinyl-transferase (EC 2.5.1.7), encoded by plu4028.
- (R)-lactate + N-acetyl-D-glucosamine 6-phosphate ⇌ N-acetyl-beta-muramate 6-phosphate + H2O in the intracellular. N-acetylmuramate 6-phosphate hydro-lyase (N-acetyl-D-glucosamine 6-phosphate forming) (EC 4.2.1.126), encoded by plu0403.
- UDP-2,3-diacetamido-2,3-dideoxy-alpha-D-glucuronate ⇌ UDP-2,3-diacetamido-2,3-dideoxy-alpha-D-mannuronate in the intracellular. 2,3-diacetamido-2,3-dideoxy-alpha-D-glucuronate 2-epimerase (EC 5.1.3.23), encoded by plu4804.